Glycine, serine, alanine, and threonine metabolism in Marinomonas profundimaris D104
Subsystem of EMBL GEMs Marinomonas profundimaris D104, a genome-scale metabolic model of Marinomonas profundimaris D104. It holds 4 reactions and 4 genes.
The model file names no subsystems; reactions are grouped by the subsystem or pathway that their identifiers have in BiGG, VMH, KEGG or MetaCyc, so a group may be only a fragment of its pathway.

reaction | equation | compartment | EC | gene rule | PMID
Glycine C acetyltransferase  irreversible | L-2-Amino-3-oxobutanoate + CoA => Acetyl-CoA + Glycine | cytosol | 2.3.1.37 | WP_024023242.1 | -
HSDx | L-Homoserine + NAD+ <=> L-Aspartate 4-semialdehyde + H+ + NADH | cytosol | 1.1.1.3 | WP_024023439.1 | -
L-allo-Threonine Aldolase | L-Allo-threonine => Acetaldehyde + Glycine | cytosol | 4.1.2.5 | WP_024022790.1 or WP_024022927.1 | -
Threonine aldolase | L-Threonine => Acetaldehyde + Glycine | cytosol | 4.1.2.5 | WP_024022790.1 or WP_024022927.1 | -